Pathway: Mannose type O-glycan biosynthesis - Corynebacterium argentoratense
KEGG pathway caz00515
Organism: Corynebacterium argentoratense (Prokaryotes > Bacteria > Actinomycetota > Corynebacterium)
Genes are placed on KEGG's reference pathway by orthology. The organism may not use every step.
Class: Metabolism > Glycan biosynthesis and metabolism

Biosynthesis of mammalian O-mannosyl glycans is initiated by the transfer of mannose from mannose-P-Dol to serine or threonine residue, followed by extensions with N-acetylglucosamine (GlcNAc) and galactose (Gal) to generate core M1, M2 and M3 glycans. Core M1 and M2 glycans can then be further attached by fucose residues, sialic acid terminals and sulfatded glucuroinc acid terminals. Core M3 glycan is involved in the synthesis of alpha-dystroglycan, a heavily glycosylated protein found in muscle and brain tissues. Core M3 glycan contains a tandem repeat of ribitol 5-phosphate (Rbo5P) and -alpha3-GlcA-beta3-Xyl- repeating structures. Defects of genes encoding core glycans and modified core M3 glycans are associated with various congenital diseases, such as muscular dystrophies caused by reduced O-mannosylation of alpha-dystroglycan in skeletal muscles.

## Reactions
  Dolichyl phosphate D-mannose + [Protein]-L-serine => (Man)1 (Ser/Thr)1. Dolichyl phosphate D-mannose + [Protein]-L-serine <=> Dolichyl phosphate + G13027 (R07620, EC 2.4.1.109). Catalysed by dolichyl-phosphate-mannose-protein mannosyltransferase: CARG_02890.
